Riboflavin metabolism - Methanobrevibacter millerae
KEGG pathway mmil00740
Organism: Methanobrevibacter millerae (Prokaryotes > Archaea > Methanobacteriota > Methanobrevibacter)
Genes are placed on KEGG's reference pathway by orthology. The organism may not use every step.
Class: Metabolism > Metabolism of cofactors and vitamins

Riboflavin biosynthesis, fungi, GTP => riboflavin/FMN/FAD (module M00911, partly present):
1) GTP => 2,5-Diamino-6-(5-phospho-D-ribosylamino)pyrimidin-4(3H)-one. Reaction R00425. No gene is listed for this step.
2) 2,5-Diamino-6-(5-phospho-D-ribosylamino)pyrimidin-4(3H)-one => 2,5-Diamino-6-(5-phospho-D-ribitylamino)pyrimidin-4(3H)-one. 2,5-Diamino-6-(5-phospho-D-ribosylamino)pyrimidin-4(3H)-one + NADH + H+ <=> 2,5-Diamino-6-(5-phospho-D-ribitylamino)pyrimidin-4(3H)-one + NAD+ (R09375, EC 1.1.1.302). Catalysed by 2,5-diamino-6-(ribosylamino)-4(3H)-pyrimidinone 5'-phosphate reductase: ribD (sm9_1007). Alternatively: 2,5-Diamino-6-(5-phospho-D-ribosylamino)pyrimidin-4(3H)-one + NADPH + H+ <=> 2,5-Diamino-6-(5-phospho-D-ribitylamino)pyrimidin-4(3H)-one + NADP+ (R09376, EC 1.1.1.302). Catalysed by 2,5-diamino-6-(ribosylamino)-4(3H)-pyrimidinone 5'-phosphate reductase: ribD.
3) 2,5-Diamino-6-(5-phospho-D-ribitylamino)pyrimidin-4(3H)-one => 5-Amino-6-(5'-phospho-D-ribitylamino)uracil. Reaction R09377. No gene is listed for this step.
4) 5-Amino-6-(5'-phospho-D-ribitylamino)uracil => 5-Amino-6-(1-D-ribitylamino)uracil. Reaction R07280. No gene is listed for this step.
5) New starting compound: D-Ribulose 5-phosphate => L-3,4-Dihydroxybutan-2-one 4-phosphate. D-Ribulose 5-phosphate <=> L-3,4-Dihydroxybutan-2-one 4-phosphate + Formate (R07281, EC 4.1.99.12). Catalysed by 3,4-dihydroxy 2-butanone 4-phosphate synthase: ribB (sm9_0009).
6) 5-Amino-6-(1-D-ribitylamino)uracil + L-3,4-Dihydroxybutan-2-one 4-phosphate => 6,7-Dimethyl-8-(D-ribityl)lumazine. 5-Amino-6-(1-D-ribitylamino)uracil + L-3,4-Dihydroxybutan-2-one 4-phosphate <=> 6,7-Dimethyl-8-(D-ribityl)lumazine + 2 H2O + Orthophosphate (R04457, EC 2.5.1.78). Catalysed by 6,7-dimethyl-8-ribityllumazine synthase: ribH (sm9_2288).
7) 6,7-Dimethyl-8-(D-ribityl)lumazine => Riboflavin. 2 6,7-Dimethyl-8-(D-ribityl)lumazine <=> Riboflavin + 5-Amino-6-(1-D-ribitylamino)uracil (R00066, EC 2.5.1.9). Catalysed by riboflavin synthase: ribC (sm9_1405).
8) Riboflavin => FMN. Reaction R00549. No gene is listed for this step.
9) FMN => FAD. ATP + FMN <=> Diphosphate + FAD (R00161, EC 2.7.7.2). Catalysed by FAD synthetase: ribL (sm9_1811).

Further reactions:
  GTP => 2-Amino-5-formylamino-6-(5-phospho-D-ribosylamino)pyrimidin-4(3H)-one. GTP + 3 H2O <=> 2-Amino-5-formylamino-6-(5-phospho-D-ribosylamino)pyrimidin-4(3H)-one + 2 Orthophosphate (R07306, EC 3.5.4.29). Catalysed by GTP cyclohydrolase IIa: arfA (sm9_1936).
  2-Amino-5-formylamino-6-(5-phospho-D-ribosylamino)pyrimidin-4(3H)-one => 2,5-Diamino-6-(5-phospho-D-ribosylamino)pyrimidin-4(3H)-one. 2-Amino-5-formylamino-6-(5-phospho-D-ribosylamino)pyrimidin-4(3H)-one + H2O <=> 2,5-Diamino-6-(5-phospho-D-ribosylamino)pyrimidin-4(3H)-one + Formate (R09374, EC 3.5.1.102). Catalysed by 2-amino-5-formylamino-6-ribosylaminopyrimidin-4(3H)-one 5'-monophosphate deformylase: arfB (sm9_0867).
  Riboflavin => FMN. CTP + Riboflavin <=> CDP + FMN (R08574, EC 2.7.1.161). Catalysed by riboflavin kinase, archaea type: ribK (sm9_0008).
  Dimethylallyl phosphate + Reduced FMN => Prenylated FMNH2. Dimethylallyl phosphate + Reduced FMN <=> Prenylated FMNH2 + Orthophosphate (R11225, EC 2.5.1.129). Catalysed by flavin prenyltransferase: ubiX (sm9_0817).
  Prenol => Dimethylallyl phosphate. Prenol + ATP <=> Dimethylallyl phosphate + ADP (R12897, EC 2.7.1.-). Catalysed by hydroxyethylthiazole kinase: thiM (sm9_1864).
